Organism: Tarenaya hassleriana
Source: MapMan bin assignment (PLAZA 5.0)

Susceptibility factor (2):
THA.LOC104814159, THA.LOC104814161

Resistance factor (3):
THA.LOC104816445, THA.LOC104823197, THA.LOC104826969

MapMan bin: External stimuli response > virus > virus infection
Identifier: 26.11.3
Parent bin: External stimuli response > virus
Child terms with annotated genes: External stimuli response > virus > virus infection > susceptibility factor (EXA1) (2); External stimuli response > virus > virus infection > resistance factor (BTR1) (3)
